SPOP-mediated proteasomal degradation of PD-L1(CD274)

Organism: Sus scrofa
Source: Reactome R-SSC-9929491

Inferred computationally, by protein orthology, from the curated human pathway; names of forms and residue numbers follow that pathway's proteins.

Part of: Regulation of PD-L1(CD274) Post-translational modification

Evidence (PubMed): 29160310

Steps (the source gives no order; links and order are inferred where one step's product is used by another):

Step 1: CDK4:CCND1 phosphorylates SPOP
Inputs: SPOP + ATP
Outputs: SPOP + ADP
Location: cytosol
Enzyme or catalyst: CDK4:CCND1, cyclin-dependent protein serine/threonine kinase activity (active unit: CDK4) (EC 2.7.11.22)
Where:
  CDK4:CCND1 = complex of CCND1, CDK4
Evidence (PubMed): 29160310
Leads to: step 2

Step 2: p-S6-SPOP binds YWHAG
Inputs: SPOP + YWHAG
Outputs: p-S6-SPOP:YWHAG
Location: cytosol
Where:
  p-S6-SPOP:YWHAG = complex of SPOP, YWHAG
Evidence (PubMed): 29160310

Step 3: CK2 phosphorylates CD274
Inputs: CD274 [endoplasmic reticulum membrane] + ATP [cytosol]
Outputs: ADP [cytosol] + phospho-CD274 {O-phospho-L-threonine at 285, O-phospho-L-threonine at 290} [endoplasmic reticulum membrane]
Enzyme or catalyst: CK2 [cytosol], protein serine/threonine kinase activity (EC 2.7.11.-)
Where:
  CK2 = complex of CSNK2A1, 2 CSNK2B (LY6G5B), CSNK2A2
Evidence (PubMed): 35385574

Step 4: CD274 ubiquitination by SPOP:CUL3:RBX1 complex
Inputs: 3 ubiquitin + SPOP:CUL3:RBX1:CD274
Outputs: polyUb-PDL1:SPOP:CUL3:RBX1
Location: cytosol
Enzyme or catalyst: SPOP:CUL3:RBX1:CD274, ubiquitin protein ligase activity (EC 2.3.2.-)
Where:
  ubiquitin = any of RPS27A(1-76), UBA52(1-76), UBC(1-76)
  SPOP:CUL3:RBX1:CD274 = complex of CD274, SPOP:CUL3:RBX1
  SPOP:CUL3:RBX1 = complex of 2 RBX1, SPOP dimer, 2 Ghost homologue of CUL3
  SPOP dimer = complex of 2 SPOP
  polyUb-PDL1:SPOP:CUL3:RBX1 = complex of ubiquitin, SPOP:CUL3:RBX1:CD274
Evidence (PubMed): 36198437, 29160310

Genes (12): CCND1, CD274, CDK4, CSNK2A1, CSNK2A2, LY6G5B, RBX1, RPS27A, SPOP, UBA52, UBC, YWHAG